Polyketide sugar unit biosynthesis - Kluyvera sp. CRP
KEGG pathway klu00523
Organism: Kluyvera sp. CRP (Prokaryotes > Bacteria > Enterobacteria > Kluyvera)
The steps and any description are KEGG's general ones. This genome's genes are matched to them by orthology.
Class: Metabolism > Metabolism of terpenoids and polyketides

## dTDP-L-Rha biosynthesis, Glc-1P => dTDP-L-Rha (module M00793, partly present)
Step 1: D-Glucose 1-phosphate => dTDP-glucose. dTTP + D-Glucose 1-phosphate <=> Diphosphate + dTDP-glucose (R02328, EC 2.7.7.24). Catalysed by glucose-1-phosphate thymidylyltransferase: rfbA (K7B04_04070).
Step 2: dTDP-glucose => dTDP-4-oxo-6-deoxy-D-glucose. dTDP-glucose <=> dTDP-4-oxo-6-deoxy-D-glucose + H2O (R06513, EC 4.2.1.46). Catalysed by dTDP-glucose 4,6-dehydratase: rffG (K7B04_04075), K7B04_20970.
Step 3: dTDP-4-oxo-6-deoxy-D-glucose => dTDP-4-dehydro-beta-L-rhamnose. Reaction R06514. No gene is listed for this step.
Step 4: dTDP-4-dehydro-beta-L-rhamnose => dTDP-L-rhamnose. Reaction R02777. No gene is listed for this step.

## Compounds on the reference map, across all species
D-Glucose 1-phosphate; dTDP-4-dehydro-beta-L-rhamnose; dTDP-glucose; dTDP-6-deoxy-beta-L-talose; dTDP-L-rhamnose; dTDP-4-amino-4,6-dideoxy-D-glucose; dTDP-D-glucuronate; dTDP-3,4-dioxo-2,6-dideoxy-D-glucose; dTDP-D-fucose; dTDP-4-dimethylamino-4,6-dideoxy-5-C-methyl-D-allose; dTDP-4-oxo-5-C-methyl-L-rhamnose; dTDP-4-amino-4,6-dideoxy-5-C-methyl-D-allose; dTDP-4-oxo-6-deoxy-D-glucose; dTDP-3-oxo-6-deoxy-D-glucose; dTDP-3-oxo-4,6-dideoxy-D-glucose; dTDP-3-amino-3,4,6-trideoxy-D-glucose; dTDP-D-desosamine; dTDP-6-deoxy-D-allose; dTDP-3-methyl-4-oxo-2,6-dideoxy-L-allose; dTDP-L-mycarose; Maltol; dTDP-L-megosamine; dTDP-L-olivose; dTDP-L-oleandrose; dTDP-4-oxo-2,6-dideoxy-D-glucose; dTDP-3-amino-3,6-dideoxy-D-glucose; dTDP-4-oxo-6-deoxy-D-allose; dTDP-4-oxo-2,6-dideoxy-L-mannose; dTDP-4-oxo-2,6-dideoxy-D-allose; dTDP-D-mycaminose; dTDP-3-amino-2,3,6-trideoxy-4-keto-D-glucose; dTDP-5-dimethyl-L-lyxose; dTDP-3-oxo-2,6-dideoxy-D-glucose; dTDP-2,6-dideoxy-D-kanosamine; dTDP-D-angolosamine; dTDP-4-oxo-2,3,6-trideoxy-D-glucose; dTDP-4-amino-2,3,4,6-tetradeoxy-D-glucose; dTDP-D-forosamine; dTDP-3-methyl-4-oxo-2,6-dideoxy-D-glucose; dTDP-3-amino-3,6-dideoxy-alpha-D-galactopyranose; dTDP-3-dimethylamino-3,6-dideoxy-alpha-D-galactopyranose; dTDP-3-dehydro-6-deoxy-alpha-D-galactopyranose; dTDP-3-acetamido-3,6-dideoxy-alpha-D-galactopyranose; dTDP-alpha-D-fucofuranose; dTDP-3-O-methyl-4-oxo-2,6-dideoxy-L-mannose; dTDP-3-N,N-dimethylamino-2,3,6-trideoxy-4-keto-D-glucose; dTDP-3-N,N-dimethylamino-4-oxo-2,3,6-trideoxy-L-allose; dTDP-4-hydroxyamino-4,6-dideoxy-alpha-D-glucose; dTDP-4-deoxy-4-thio-alpha-D-digitoxose; dTDP-3-O-methyl-beta-L-rhamnose; dTDP-4-oxo-alpha-D-xylose; dTDP-4-oxo-2-deoxy-alpha-D-pentos-2-ene; dTDP-4-oxo-2-deoxy-beta-L-xylose; dTDP-4-amino-2,4-dideoxy-beta-L-xylose; dTDP-4-methylamino-2,4-dideoxy-beta-L-xylose; dTDP-4-ethylamino-3-O-methyl-2,4-dideoxy-L-threo-pentopyranose; dTDP-3-methyl-4-oxo-alpha-D-ribopyranose; dTDP-madurosamine

## Related pathways
Novobiocin biosynthesis; Amino sugar and nucleotide sugar metabolism; Streptomycin biosynthesis
